# Protein modification > acetylation > NatB-type N-terminal acetylase complex > NAA20 catalytic component

Organism: Chondrus crispus
Source: MapMan bin assignment (Mercator4 X4, Ensembl Plants 39)

Genes assigned to this bin (1):
- CHC_T00008552001 (N-acetyltransferase)

Identifier: 18.6.2.1
Parent bin: Protein modification > acetylation > NatB-type N-terminal acetylase complex
